Carbohydrates and related molecules in Streptomyces guanduensis CGMCC 4 2022
Subsystem of EMBL GEMs Streptomyces guanduensis CGMCC 4 2022, a genome-scale metabolic model of Streptomyces guanduensis CGMCC 4 2022. It holds 11 reactions and 6 genes.
The model file names no subsystems; reactions are grouped by the subsystem or pathway that their identifiers have in BiGG, VMH, KEGG or MetaCyc, so a group may be only a fragment of its pathway.

reaction | equation | compartment | EC | gene rule | PMID
AAMYL_1: Alpha amylase | Starch → Dextrin | extracellular space | 3.2.1.1 | WP_093785770.1 | -
ALDD3: Aldehyde dehydrogenase  propanal  NAD | H2O + NAD+ + Propanal → 2 H+ + NADH + Propionate (n-C3:0) | cytosol | - | WP_093786229.1 | -
ALDD31_1: Aldehyde dehydrogenase  aminoacetaldehyde  NAD | H2O + NAD+ + Aminoacetaldehyde → Glycine + H+ + NADH | cytosol | - | WP_093786229.1 | -
ALDD6: Aldehyde dehydrogenase  hexanal  NAD | H2O + NAD+ + Hexanal → 2 H+ + Hexanoate (n-C6:0) + NADH | cytosol | 1.2.1.3, 1.2.1.36, 1.2.1.48 | WP_093786229.1 | -
ARABRr: Arabinose reductase | L-Arabinose + H+ + NADPH ⇌ NADP+ + L Arabinitol | cytosol | 1.1.1.2, 1.1.1.21 | WP_093782430.1 | -
GLCRD_1: Glucarate dehydratase | D-Glucarate → H2O + 5 Dehydro 4 deoxy D glucarate | cytosol | 4.2.1.40 | WP_093788035.1 | -
GLCRAL_1: 5 dehydro 4 deoxyglucarate aldolase | 5 Dehydro 4 deoxy D glucarate → Pyruvate + 2 Hydroxy 3 oxopropanoate | cytosol | 4.1.2.20 | - | -
HOXPRx: 2 hydroxy 3 oxopropionate reductase  NAD | (R)-Glycerate + NAD+ ⇌ H+ + NADH + 2 Hydroxy 3 oxopropanoate | cytosol | 1.1.1, 1.1.1.60 | - | -
GLXCBL: Glyoxalate carboligase | 2 Glyoxylate + H+ → CO2 + 2 Hydroxy 3 oxopropanoate | cytosol | 4.1.1.47 | WP_093783345.1 | -
PGMT_B: B phosphoglucomutase | Beta D glucose 6 phosphate ⇌ Beta D Glucose 1 phosphate | cytosol | 5.4.2.6 | - | -
S6PG: Salicin 6 phosphate glucohydrolase | H2O + Salicin 6-phosphate → D-Glucose 6-phosphate + 2 Hydroxymethyl phenol | cytosol | 3.2.1.86 | WP_093785385.1 | -